Organism: Miscanthus sinensis
Source: MapMan bin assignment (PLAZA 5.0)

Genes assigned to this bin (1):
- Misin11G106900

MapMan bin: RNA processing > organelle machinery > RNA modification > C-to-U RNA editing > PPR-type RNA editing factor activities > RNA editing factor (OTP86)
Identifier: 16.11.3.3.4.51
Parent bin: RNA processing > organelle machinery > RNA modification > C-to-U RNA editing > PPR-type RNA editing factor activities
